Organism: Oryza sativa ssp. indica
Source: MapMan bin assignment (PLAZA 5.0)

Genes assigned to this bin (1):
- OsR498G0409315200.01

MapMan bin: Chromatin organisation > DNA methylation > ROS1-mediated DNA demethylation > ROS1-recruitment complex > transposon-derived factor HDP1
Identifier: 12.5.3.2.4
Parent bin: Chromatin organisation > DNA methylation > ROS1-mediated DNA demethylation > ROS1-recruitment complex
